Organism: Eremomyces bilateralis CBS 781.70. Proteins placed by automatic annotation (unreviewed entries).

Sub-pathway: glutathione from L-cysteine and L-glutamate
Step 1 of 2: glutamate--cysteine ligase (EC 6.3.2.2). Genes: P152DRAFT_436836 (A0A6G1G1J4), P152DRAFT_249766 (A0A6G1GBG3)
  L-cysteine + L-glutamate + ATP = gamma-L-glutamyl-L-cysteine + ADP + phosphate + H(+) [RHEA:13285]
Step 2 of 2: glutathione synthase (EC 6.3.2.3). Genes: P152DRAFT_415279 (A0A6G1G660)
  gamma-L-glutamyl-L-cysteine + glycine + ATP = glutathione + ADP + phosphate + H(+) [RHEA:13557]

Not placed at a step:
Other members. Genes: P152DRAFT_471864 (A0A6G1GBM4)

Pathway: glutathione biosynthesis (sulfur metabolism) in Eremomyces bilateralis CBS 781.70.
